Hexose metabolism in Aeromonas lusitana

Class: Carbohydrate metabolism. Proteins placed by automatic annotation (unreviewed entries).

Member: aldose 1-epimerase (EC 5.1.3.3). Genes: galM (CUC44_10905, A0A2M8H9C1)
  alpha-D-glucose = beta-D-glucose [RHEA:10264]
